ORUFI03G06510 targets
Oryza rufipogon, PlantRegMap

Method: promoter scan with the factor's binding motif, no further support

Genes with the motif in their promoter (352):
EPlORUG00000000165, EPlORUG00000000286, EPlORUG00000000384, EPlORUG00000000595, EPlORUG00000000921, EPlORUG00000001044, EPlORUG00000001217, EPlORUG00000001525, EPlORUG00000002339, EPlORUG00000002358, EPlORUG00000002711, ORUFI01G01440, ORUFI01G02150, ORUFI01G02530, ORUFI01G03370, ORUFI01G03980, ORUFI01G04080, ORUFI01G04860, ORUFI01G05000, ORUFI01G05540, ORUFI01G05590, ORUFI01G05740, ORUFI01G10650, ORUFI01G10840, ORUFI01G11580,
ORUFI01G14110, ORUFI01G19130, ORUFI01G20730, ORUFI01G20760, ORUFI01G22200, ORUFI01G23210, ORUFI01G23350, ORUFI01G23480, ORUFI01G23700, ORUFI01G26460, ORUFI01G28080, ORUFI01G28360, ORUFI01G29070, ORUFI01G29840, ORUFI01G30380, ORUFI01G32250, ORUFI01G32950, ORUFI01G34680, ORUFI01G35050, ORUFI01G35800, ORUFI01G40980, ORUFI01G42590, ORUFI01G44650, ORUFI01G45040, ORUFI01G48190,
ORUFI01G49410, ORUFI02G00530, ORUFI02G01200, ORUFI02G02710, ORUFI02G03650, ORUFI02G04730, ORUFI02G05000, ORUFI02G07400, ORUFI02G08100, ORUFI02G08110, ORUFI02G10320, ORUFI02G10990, ORUFI02G12620, ORUFI02G15570, ORUFI02G15630, ORUFI02G18090, ORUFI02G19100, ORUFI02G20330, ORUFI02G22650, ORUFI02G23700, ORUFI02G24100, ORUFI02G25290, ORUFI02G26370, ORUFI02G26470, ORUFI02G26640,
ORUFI02G28020, ORUFI02G28030, ORUFI02G28090, ORUFI02G28620, ORUFI02G28860, ORUFI02G30410, ORUFI02G30530, ORUFI02G31510, ORUFI02G32000, ORUFI02G32810, ORUFI02G33570, ORUFI02G33610, ORUFI02G35470, ORUFI02G35680, ORUFI02G36840, ORUFI02G36890, ORUFI02G37410, ORUFI02G38300, ORUFI02G39320, ORUFI02G39760, ORUFI03G00060, ORUFI03G00470, ORUFI03G06370, ORUFI03G06580, ORUFI03G06600,
ORUFI03G07510, ORUFI03G07830, ORUFI03G07980, ORUFI03G08150, ORUFI03G08440, ORUFI03G09640, ORUFI03G09710, ORUFI03G09910, ORUFI03G10790, ORUFI03G12380, ORUFI03G14990, ORUFI03G15240, ORUFI03G16660, ORUFI03G17820, ORUFI03G23670, ORUFI03G24500, ORUFI03G25210, ORUFI03G25680, ORUFI03G25730, ORUFI03G29710, ORUFI03G29720, ORUFI03G31780, ORUFI03G32470, ORUFI03G32540, ORUFI03G33310,
ORUFI03G33730, ORUFI03G35210, ORUFI03G35590, ORUFI03G35600, ORUFI03G36190, ORUFI03G36250, ORUFI03G36480, ORUFI03G36490, ORUFI03G37920, ORUFI03G39950, ORUFI03G40880, ORUFI04G01510, ORUFI04G02490, ORUFI04G02930, ORUFI04G03210, ORUFI04G04940, ORUFI04G05120, ORUFI04G09400, ORUFI04G12060, ORUFI04G14250, ORUFI04G14520, ORUFI04G14770, ORUFI04G15690, ORUFI04G15850, ORUFI04G15960,
ORUFI04G18760, ORUFI04G20500, ORUFI04G21740, ORUFI04G21810, ORUFI04G23140, ORUFI04G23580, ORUFI04G24420, ORUFI04G26120, ORUFI04G26430, ORUFI04G27140, ORUFI04G30590, ORUFI04G31060, ORUFI04G31550, ORUFI04G31560, ORUFI04G32520, ORUFI05G01350, ORUFI05G01930, ORUFI05G03490, ORUFI05G06160, ORUFI05G06320, ORUFI05G07780, ORUFI05G08340, ORUFI05G08370, ORUFI05G10170, ORUFI05G10430,
ORUFI05G10900, ORUFI05G13570, ORUFI05G13580, ORUFI05G14650, ORUFI05G15100, ORUFI05G16590, ORUFI05G16990, ORUFI05G19790, ORUFI05G20020, ORUFI05G23130, ORUFI05G24170, ORUFI05G24670, ORUFI05G26710, ORUFI05G29330, ORUFI06G01380, ORUFI06G02070, ORUFI06G02660, ORUFI06G05810, ORUFI06G06740, ORUFI06G08930, ORUFI06G10720, ORUFI06G10930, ORUFI06G12860, ORUFI06G14430, ORUFI06G14440,
ORUFI06G17140, ORUFI06G17150, ORUFI06G18170, ORUFI06G19240, ORUFI06G19370, ORUFI06G20390, ORUFI06G21310, ORUFI06G21850, ORUFI06G22020, ORUFI06G22230, ORUFI06G24830, ORUFI06G25000, ORUFI06G25830, ORUFI06G25970, ORUFI06G27230, ORUFI06G28360, ORUFI07G02920, ORUFI07G04220, ORUFI07G04460, ORUFI07G06360, ORUFI07G08450, ORUFI07G08580, ORUFI07G11490, ORUFI07G12210, ORUFI07G13210,
ORUFI07G14730, ORUFI07G15010, ORUFI07G15030, ORUFI07G15930, ORUFI07G16890, ORUFI07G17460, ORUFI07G19240, ORUFI07G20600, ORUFI07G21340, ORUFI07G21510, ORUFI07G22220, ORUFI07G24630, ORUFI07G25750, ORUFI07G25980, ORUFI07G27120, ORUFI07G28140, ORUFI08G00780, ORUFI08G00800, ORUFI08G01800, ORUFI08G01820, ORUFI08G02420, ORUFI08G03730, ORUFI08G04220, ORUFI08G04230, ORUFI08G04520,
ORUFI08G07850, ORUFI08G08640, ORUFI08G09470, ORUFI08G09540, ORUFI08G10740, ORUFI08G13790, ORUFI08G14750, ORUFI08G14930, ORUFI08G16110, ORUFI08G16500, ORUFI08G16870, ORUFI08G17380, ORUFI08G18060, ORUFI08G18560, ORUFI08G19010, ORUFI08G19080, ORUFI08G20370, ORUFI08G20420, ORUFI08G22720, ORUFI08G23550, ORUFI09G00040, ORUFI09G00310, ORUFI09G06230, ORUFI09G06750, ORUFI09G06830,
ORUFI09G06850, ORUFI09G08370, ORUFI09G09140, ORUFI09G11150, ORUFI09G13100, ORUFI09G13510, ORUFI09G13720, ORUFI09G14860, ORUFI09G15150, ORUFI09G15850, ORUFI09G18820, ORUFI09G21060, ORUFI09G21480, ORUFI10G02620, ORUFI10G02980, ORUFI10G03120, ORUFI10G04540, ORUFI10G05030, ORUFI10G07820, ORUFI10G08720, ORUFI10G09470, ORUFI10G09510, ORUFI10G10260, ORUFI10G10330, ORUFI10G10410,
ORUFI10G12370, ORUFI10G14730, ORUFI10G15120, ORUFI10G17430, ORUFI10G18660, ORUFI10G19260, ORUFI10G19700, ORUFI11G02210, ORUFI11G02220, ORUFI11G02540, ORUFI11G03120, ORUFI11G03130, ORUFI11G03760, ORUFI11G05310, ORUFI11G05360, ORUFI11G05370, ORUFI11G08050, ORUFI11G11690, ORUFI11G12150, ORUFI11G12930, ORUFI11G16790, ORUFI11G17570, ORUFI11G18030, ORUFI11G19240, ORUFI11G19880,
ORUFI11G23900, ORUFI11G23970, ORUFI11G24030, ORUFI11G24680, ORUFI12G00070, ORUFI12G02370, ORUFI12G03100, ORUFI12G03180, ORUFI12G03190, ORUFI12G03300, ORUFI12G03510, ORUFI12G05120, ORUFI12G07900, ORUFI12G08590, ORUFI12G10270, ORUFI12G11090, ORUFI12G11220, ORUFI12G11260, ORUFI12G12930, ORUFI12G13290, ORUFI12G13410, ORUFI12G13840, ORUFI12G14410, ORUFI12G14650, ORUFI12G17150,
ORUFI12G18070, ORUFI12G21150
